LPS core biosynthesis in Leptospira ryugenii

Class: Bacterial outer membrane biogenesis. Proteins placed by automatic annotation (unreviewed entries).

Member: lipid IVA 3-deoxy-D-manno-octulosonic acid transferase (EC 2.4.99.12). Genes: waaA (LPTSP4_11010, A0A2P2DY67)
  lipid IVA (E. coli) + CMP-3-deoxy-beta-D-manno-octulosonate = alpha-Kdo-(2->6)-lipid IVA (E. coli) + CMP + H(+) [RHEA:28066]
